Pathway: Phenylalanine, tyrosine and tryptophan biosynthesis - Megasphaera sueciensis
KEGG pathway msue00400
Organism: Megasphaera sueciensis (Prokaryotes > Bacteria > other Bacillota > Megasphaera)
The steps and any description are KEGG's general ones. This genome's genes are matched to them by orthology.
Only part of this genome's gene assignments is listed here.
Class: Metabolism > Amino acid metabolism

## Reactions
- 2-Dehydro-3-deoxy-D-arabino-heptonate 7-phosphate => 3-Dehydroquinate. 2-Dehydro-3-deoxy-D-arabino-heptonate 7-phosphate <=> 3-Dehydroquinate + Orthophosphate (R03083, EC 4.2.3.4). Catalysed by 3-dehydroquinate synthase: aroB (NXG62_12430).
